Carbohydrate-active enzymes of one genome, by CAZy family (locus or protein name [GenBank protein]).
Glycoside Hydrolases (GH) in 1 proteins; GlycosylTransferases (GT) in 2 proteins

GH24 (1): baseplate hub + tail lysozyme [QNJ49373.1]
GTnc (2): ORF (fragment) [QNJ49278.1]; ORF [QNJ49277.1]

Name of this entry: Escherichia phage Mt1B1_P17.